MapMan bin: Protein biosynthesis > ribosome biogenesis > rRNA biosynthesis > rRNA transcription
Species: Marchantia polymorpha
Database: MapMan bin assignment (MapMan store resource 538)
Identifier: 17.1.1.1
Parent bin: Protein biosynthesis > ribosome biogenesis > rRNA biosynthesis
Child terms with annotated genes: Protein biosynthesis > ribosome biogenesis > rRNA biosynthesis > rRNA transcription > regulatory protein (NCL) (1); Protein biosynthesis > ribosome biogenesis > rRNA biosynthesis > rRNA transcription > regulatory protein (NOF1) (1); Protein biosynthesis > ribosome biogenesis > rRNA biosynthesis > rRNA transcription > regulatory protein (MAS2) (1)

Protein biosynthesis > ribosome biogenesis > rRNA biosynthesis > rRNA transcription > regulatory protein (NCL) (1):
mapoly0001s0474

Protein biosynthesis > ribosome biogenesis > rRNA biosynthesis > rRNA transcription > regulatory protein (NOF1) (1):
mapoly0074s0025

Protein biosynthesis > ribosome biogenesis > rRNA biosynthesis > rRNA transcription > regulatory protein (MAS2) (1):
mapoly0051s0007
